Streptomycin biosynthesis - Paenibacillus macerans
KEGG pathway pmae00521
Organism: Paenibacillus macerans (Prokaryotes > Bacteria > Bacilli > Paenibacillus)
Derived from the reference map by orthology, which does not show that the pathway is active here.
Only part of this genome's gene assignments is listed here.
Class: Metabolism > Biosynthesis of other secondary metabolites

[dTDP-L-Rha biosynthesis, Glc-1P => dTDP-L-Rha (module M00793, complete in this genome)]
(1) D-Glucose 1-phosphate => dTDP-glucose. dTTP + D-Glucose 1-phosphate <=> Diphosphate + dTDP-glucose (R02328, EC 2.7.7.24). Catalysed by glucose-1-phosphate thymidylyltransferase: rfbA (LMZ02_26855).
(2) dTDP-glucose => dTDP-4-oxo-6-deoxy-D-glucose. dTDP-glucose <=> dTDP-4-oxo-6-deoxy-D-glucose + H2O (R06513, EC 4.2.1.46). Catalysed by dTDP-glucose 4,6-dehydratase: rfbB (LMZ02_01560).
(3) dTDP-4-oxo-6-deoxy-D-glucose <=> dTDP-4-dehydro-beta-L-rhamnose (R06514, EC 5.1.3.13). Catalysed by dTDP-4-dehydrorhamnose 3,5-epimerase: rfbC (LMZ02_01565).
(4) dTDP-4-dehydro-beta-L-rhamnose => dTDP-L-rhamnose. Reaction R02777.

[Further reactions]
* D-Glucose 1-phosphate <=> D-Glucose 6-phosphate (R08639, EC 5.4.2.2). Catalysed by phosphoglucomutase: LMZ02_02265.
* D-Glucose => D-Glucose 6-phosphate. ATP + D-Glucose <=> ADP + D-Glucose 6-phosphate (R00299, EC 2.7.1.2). Catalysed by glucokinase: LMZ02_06450.

[Modules complete in this genome]
* dTDP-L-Rha biosynthesis, Glc-1P => dTDP-L-Rha (M00793)
